Xylan degradation in Ruminococcus flavefaciens 007c

Class: Glycan degradation. Proteins placed by automatic annotation (unreviewed entries).

Other members. Genes: RF007C_10480 (W7UHT4), RF007C_11170 (W7UI39), RF007C_11470 (W7UI85), RF007C_08620 (W7UJ06), RF007C_12825 (W7UKY5), RF007C_03080 (W7UMG4), RF007C_08600 (W7UQQ3), RF007C_11385 (W7UUT6), RF007C_08530 (W7UW49), RF007C_01755 (W7V116), RF007C_00080 (W7V2I6)
